Organism: Pyrococcus furiosus DSM 3638. Proteins placed by automatic annotation (unreviewed entries).

Sub-pathway: L-alpha-aminoadipate from 2-oxoglutarate
Step 1 of 5: homocitrate synthase (EC 2.3.3.14). Genes: PF1678 (Q8U0C1)
  acetyl-CoA + 2-oxoglutarate + H2O = (2R)-homocitrate + CoA + H(+) [RHEA:12929]

Pathway: L-lysine biosynthesis via AAA pathway (amino-acid biosynthesis) in Pyrococcus furiosus DSM 3638.
